Carbohydrate-active enzymes of one genome, by CAZy family (locus or protein name [GenBank protein]).
Glycoside Hydrolases (GH) in 37 proteins; GlycosylTransferases (GT) in 49 proteins; Carbohydrate Esterases (CE) in 10 proteins; Carbohydrate-Binding Modules (CBM) in 8 proteins

GH1
  AB9M10_00135 [YCN58931.1]
  AB9M10_27835 [YCN55568.1]
GH2
  AB9M10_04500 [YCN56719.1]
GH3
  AB9M10_01940 [YCN56307.1]
  AB9M10_19360 [YCN54078.1]
GH5
  AB9M10_26655 [YCN55366.1]
  AB9M10_11720 [YCN57998.1]
GH13
  AB9M10_02375 [YCN56371.1]
  AB9M10_00410 (TreY) [YCN56043.1]
  AB9M10_02040 [YCN56323.1]
GH15
  AB9M10_01685 [YCN58642.1]
  AB9M10_17620 (OtsB) [YCN53774.1]
GH25
  AB9M10_13300 [YCN58755.1]
GH39
  AB9M10_19620 (fragment) [YCN54128.1]
  AB9M10_04465 [YCN56713.1]
  AB9M10_04460 [YCN56712.1]
GH43
  AB9M10_15015 (fragment) [YCN58774.1]
GH57
  AB9M10_25485 [YCN58870.1]
GH63
  AB9M10_13305 [YCN58279.1]
GH71
  AB9M10_17695 [YCN53787.1]
GH76
  AB9M10_20995 [YCN54379.1]
GH183
  AB9M10_10605 [YCN57795.1]
  AB9M10_02135 [YCN56338.1]
GHnc
  AB9M10_04825 [YCN56773.1]
  AB9M10_03710 [YCN56593.1]
  AB9M10_25055 [YCN55099.1]
  AB9M10_04250 [YCN56678.1]
  AB9M10_20465 [YCN54284.1]
  AB9M10_04820 [YCN56772.1]
  AB9M10_03950 [YCN56628.1]
  AB9M10_03705 [YCN56592.1]
GHnc+CBM50
  AB9M10_28120 [YCN55614.1]
  AB9M10_10925 [YCN57853.1]
GT1
  AB9M10_19025 [YCN54022.1]
  AB9M10_27290 [YCN55477.1]
GT2
  AB9M10_18765 [YCN53976.1]
  AB9M10_23115 [YCN54769.1]
  AB9M10_24630 [YCN55036.1]
  AB9M10_20575 [YCN54305.1]
  AB9M10_01415 [YCN56210.1]
  AB9M10_20520 (fragment) [YCN54294.1]
  AB9M10_14755 [YCN58536.1]
  AB9M10_23050 [YCN58842.1]
  AB9M10_14965 [YCN58574.1]
  AB9M10_20515 [YCN54293.1]
  AB9M10_20480 [YCN54287.1]
  AB9M10_23245 [YCN54790.1]
  AB9M10_14945 [YCN58570.1]
  AB9M10_14950 [YCN58571.1]
  AB9M10_25895 [YCN55235.1]
  AB9M10_23005 (MftF) [YCN54750.1]
GT4
  AB9M10_04430 [YCN56707.1]
  AB9M10_22095 (MshA) [YCN58832.1]
  AB9M10_04455 [YCN56711.1]
  AB9M10_21895 [YCN54551.1]
  AB9M10_04445 (fragment) [YCN56709.1]
  AB9M10_20565 [YCN54303.1]
  AB9M10_20580 [YCN54306.1]
  AB9M10_25480 [YCN55171.1]
  AB9M10_20510 (fragment) [YCN54292.1]
  AB9M10_27900 [YCN55574.1]
  AB9M10_19310 [YCN54071.1]
  AB9M10_20495 [YCN58823.1]
GT20
  AB9M10_20375 [YCN54267.1]
  AB9M10_18595 [YCN53949.1]
GT28
  AB9M10_00640 (MurG) [YCN56083.1]
GT35
  AB9M10_02370 (GlgP) [YCN56370.1]
GT39
  AB9M10_04865 [YCN56780.1]
GT51
  AB9M10_16200 [YCN53524.1]
  AB9M10_13100 [YCN58244.1]
  AB9M10_12795 [YCN58191.1]
GT53
  AB9M10_14830 [YCN58549.1]
  AB9M10_00130 [YCN55993.1]
GT87
  AB9M10_15695 [YCN53436.1]
  AB9M10_28400 [YCN55663.1]
  AB9M10_22850 [YCN54722.1]
GT89
  AB9M10_14770 (ZomB) [YCN58771.1]
GT119
  AB9M10_13845 [YCN58371.1]
  AB9M10_06910 (FtsW) [YCN58707.1]
  AB9M10_00645 (FtsW) [YCN56084.1]
GTnc
  AB9M10_27805 [YCN55563.1]
  AB9M10_20280 [YCN54249.1]
CE1
  AB9M10_01055 [YCN56150.1]
  AB9M10_14780 [YCN58540.1]
  AB9M10_14775 [YCN58539.1]
  AB9M10_10275 [YCN58737.1]
CE4
  AB9M10_06860 (PuuE) [YCN57135.1]
CE9
  AB9M10_02740 [YCN56432.1]
  AB9M10_18510 [YCN53933.1]
CE14
  AB9M10_22080 [YCN54587.1]
  AB9M10_04235 (McA) [YCN58679.1]
  AB9M10_03895 (MshB) [YCN56618.1]
CBM48+GH13
  AB9M10_02380 (GlgB) [YCN56372.1]
  AB9M10_00405 (GlgX) [YCN56042.1]
  AB9M10_25435 (fragment) [YCN55162.1]
  AB9M10_00500 (TreZ) [YCN56061.1]
CBM50
  AB9M10_20145 [YCN54227.1]
  AB9M10_02960 [YCN56469.1]

Name of this entry: Rhodococcus erythropolis Par7.